Terpenoid backbone biosynthesis - Solidesulfovibrio sp. DCME
KEGG pathway soli00900
Organism: Solidesulfovibrio sp. DCME (Prokaryotes > Bacteria > Thermodesulfobacteriota > Solidesulfovibrio)
Genes are placed on KEGG's reference pathway by orthology. The organism may not use every step.
Only part of this genome's gene assignments is listed here.
Class: Metabolism > Metabolism of terpenoids and polyketides

[C5 isoprenoid biosynthesis, non-mevalonate pathway (module M00096, complete in this genome)]
1. D-Glyceraldehyde 3-phosphate + Pyruvate <=> 1-Deoxy-D-xylulose 5-phosphate. Reaction R05636.
2. 1-Deoxy-D-xylulose 5-phosphate => 2-C-Methyl-D-erythritol 4-phosphate. 2-C-Methyl-D-erythritol 4-phosphate + NADP+ <=> 1-Deoxy-D-xylulose 5-phosphate + NADPH + H+ (R05688, EC 1.1.1.267). Catalysed by 1-deoxy-D-xylulose-5-phosphate reductoisomerase: dxr (ACP59X_21910).
3. 2-C-Methyl-D-erythritol 4-phosphate => 4-(Cytidine 5'-diphospho)-2-C-methyl-D-erythritol. 2-C-Methyl-D-erythritol 4-phosphate + CTP <=> 4-(Cytidine 5'-diphospho)-2-C-methyl-D-erythritol + Diphosphate (R05633, EC 2.7.7.60). Catalysed by 2-C-methyl-D-erythritol 4-phosphate cytidylyltransferase / 2-C-methyl-D-erythritol 2,4-cyclodiphosphate synthase: ispD (ACP59X_14175).
4. 4-(Cytidine 5'-diphospho)-2-C-methyl-D-erythritol => 2-Phospho-4-(cytidine 5'-diphospho)-2-C-methyl-D-erythritol. Reaction R05634.
5. 2-Phospho-4-(cytidine 5'-diphospho)-2-C-methyl-D-erythritol => 2-C-Methyl-D-erythritol 2,4-cyclodiphosphate. 2-Phospho-4-(cytidine 5'-diphospho)-2-C-methyl-D-erythritol <=> 2-C-Methyl-D-erythritol 2,4-cyclodiphosphate + CMP (R05637, EC 4.6.1.12). Catalysed by 2-C-methyl-D-erythritol 4-phosphate cytidylyltransferase / 2-C-methyl-D-erythritol 2,4-cyclodiphosphate synthase: ispD.
6. 2-C-Methyl-D-erythritol 2,4-cyclodiphosphate => 1-Hydroxy-2-methyl-2-butenyl 4-diphosphate. 2-C-Methyl-D-erythritol 2,4-cyclodiphosphate + 2 Reduced ferredoxin <=> 1-Hydroxy-2-methyl-2-butenyl 4-diphosphate + H2O + 2 Oxidized ferredoxin (R08689, EC 1.17.7.1). Catalysed by (E)-4-hydroxy-3-methylbut-2-enyl-diphosphate synthase: ispG (ACP59X_10480). Alternatively: 1-Hydroxy-2-methyl-2-butenyl 4-diphosphate + H2O + Oxidized flavodoxin <=> 2-C-Methyl-D-erythritol 2,4-cyclodiphosphate + Reduced flavodoxin (R10859, EC 1.17.7.3). Catalysed by (E)-4-hydroxy-3-methylbut-2-enyl-diphosphate synthase: ispG.
7. 1-Hydroxy-2-methyl-2-butenyl 4-diphosphate => Isopentenyl diphosphate. Reaction R05884.
8. Isopentenyl diphosphate <=> Dimethylallyl diphosphate. Reaction R01123.

[Further reactions]
* trans,trans-Farnesyl diphosphate => di-trans,poly-cis-Undecaprenyl diphosphate. trans,trans-Farnesyl diphosphate + 8 Isopentenyl diphosphate <=> di-trans,poly-cis-Undecaprenyl diphosphate + 8 Diphosphate (R06447, EC 2.5.1.31). Catalysed by undecaprenyl diphosphate synthase: uppS (ACP59X_20625).

[Modules complete in this genome]
* C5 isoprenoid biosynthesis, non-mevalonate pathway (M00096)
